Glycolysis in Hymenobacter gummosus

Class: Carbohydrate degradation. Proteins placed by automatic annotation (unreviewed entries).

Sub-pathway: D-glyceraldehyde 3-phosphate and glycerone phosphate from D-glucose
Step 2 of 4: glucose-6-phosphate isomerase (EC 5.3.1.9). Genes: pgi (EJV47_20595, A0A3S0IKR0)
  alpha-D-glucose 6-phosphate = beta-D-fructose 6-phosphate [RHEA:11816]
Step 3 of 4: 6-phosphofructokinase (EC 2.7.1.11). Genes: pfkA (EJV47_20705, A0A3S0JEG4)
  beta-D-fructose 6-phosphate + ATP = beta-D-fructose 1,6-bisphosphate + ADP + H(+) [RHEA:16109]
Step 4 of 4: fructose-bisphosphate aldolase (EC 4.1.2.13). Genes: EJV47_08515 (A0A431U451)
  beta-D-fructose 1,6-bisphosphate = D-glyceraldehyde 3-phosphate + dihydroxyacetone phosphate [RHEA:14729]

Sub-pathway: D-glyceraldehyde 3-phosphate from glycerone phosphate
Step 1 of 1: triose-phosphate isomerase (EC 5.3.1.1). Genes: tpiA (EJV47_01545, A0A431U891)
  D-glyceraldehyde 3-phosphate = dihydroxyacetone phosphate [RHEA:18585]

Sub-pathway: pyruvate from D-glyceraldehyde 3-phosphate
Step 2 of 5: phosphoglycerate kinase (EC 2.7.2.3). Genes: pgk (EJV47_27245, A0A3S0JA12)
  (2R)-3-phosphoglycerate + ATP = (2R)-3-phospho-glyceroyl phosphate + ADP [RHEA:14801]
Step 3 of 5: phosphoglycerate mutase (2,3-diphosphoglycerate-dependent) (EC 5.4.2.11); phosphoglycerate mutase (2,3-diphosphoglycerate-independent) (EC 5.4.2.12). Genes: gpmI (EJV47_16550, A0A3S0IMA9)
  (2R)-2-phosphoglycerate = (2R)-3-phosphoglycerate [RHEA:15901]
Step 4 of 5: phosphopyruvate hydratase (EC 4.2.1.11). Genes: eno (EJV47_00110, A0A3S0JK31)
  (2R)-2-phosphoglycerate = phosphoenolpyruvate + H2O [RHEA:10164]
Step 5 of 5: pyruvate kinase (EC 2.7.1.40). Genes: pyk (EJV47_08570, A0A3S0JB60)
  pyruvate + ATP = phosphoenolpyruvate + ADP + H(+) [RHEA:18157]
